Pathway: Fatty acid degradation - Desulfovibrio desulfuricans ATCC 27774
KEGG pathway dds00071
Organism: Desulfovibrio desulfuricans ATCC 27774 (Prokaryotes > Bacteria > Thermodesulfobacteriota > Desulfovibrio)
The steps and any description are KEGG's general ones. This genome's genes are matched to them by orthology.
Class: Metabolism > Lipid metabolism

Reactions:
- Hexadecanoic acid <=> Palmitoyl-CoA. ATP + Hexadecanoic acid + CoA <=> AMP + Palmitoyl-CoA + Diphosphate (R01280, EC 6.2.1.3). Catalysed by long-chain-fatty-acid---CoA ligase: Ddes_1253.
- Primary alcohol <=> Aldehyde. Primary alcohol + NAD+ <=> Aldehyde + NADH + H+ (R00623, EC 1.1.1.1). Catalysed by alcohol dehydrogenase: Ddes_1943.
- Aldehyde <=> Fatty acid. Aldehyde + NAD+ + H2O <=> Fatty acid + NADH + H+ (R00631, EC 1.2.1.3). Catalysed by aldehyde dehydrogenase (NAD+): Ddes_1981.

Compounds on the reference map, across all species:
CoA; Acetyl-CoA; Aldehyde; Butanoyl-CoA; Palmitoyl-CoA; Fatty acid; Primary alcohol; Acyl-carrier protein; Hexadecanoic acid; Acetoacetyl-CoA; Reduced rubredoxin; Oxidized rubredoxin; Glutarate; Hexadecanal; Glutaryl-CoA; Long-chain fatty acid; 1-Hexadecanol; Crotonoyl-CoA; (S)-3-Hydroxybutanoyl-CoA; Alkane; Lauroyl-CoA; Octanoyl-CoA; Tetradecanoyl-CoA; L-Palmitoylcarnitine; 2-trans-Dodecenoyl-CoA; omega-Hydroxy fatty acid; (R)-3-Hydroxybutanoyl-CoA; alpha-Hydroxy fatty acid; (S)-3-Hydroxyhexadecanoyl-CoA; 3-Oxopalmitoyl-CoA; (S)-3-Hydroxytetradecanoyl-CoA; 3-Oxotetradecanoyl-CoA; (S)-3-Hydroxydodecanoyl-CoA; 3-Oxododecanoyl-CoA; (S)-Hydroxydecanoyl-CoA; 3-Oxodecanoyl-CoA; (S)-3-Hydroxyoctanoyl-CoA; 3-Oxooctanoyl-CoA; (S)-Hydroxyhexanoyl-CoA; 3-Oxohexanoyl-CoA; Hexanoyl-CoA; trans-Hex-2-enoyl-CoA; trans-Hexadec-2-enoyl-CoA; trans-Tetradec-2-enoyl-CoA; Decanoyl-CoA; trans-Dec-2-enoyl-CoA; trans-Oct-2-enoyl-CoA; trans,cis-Lauro-2,6-dienoyl-CoA; cis,cis-3,6-Dodecadienoyl-CoA; Long-chain acyl-[acyl-carrier protein]

Modules complete in this genome:
- beta-Oxidation, acyl-CoA synthesis (M00086)

Related pathways:
- Citrate cycle (TCA cycle); Fatty acid biosynthesis; Glycerolipid metabolism; Glyoxylate and dicarboxylate metabolism; Butanoate metabolism
